Organism: Petunia axillaris
Source: MapMan bin assignment (PLAZA 5.0)

Component PSF1 (2):
Peaxi162Scf00125g00003, Peaxi162Scf01195g00016

Component PSF2 (1):
Peaxi162Scf00886g00023

Component PSF3 (2):
Peaxi162Scf00205g01136, Peaxi162Scf00451g00930

Component SLD5 (1):
Peaxi162Scf00057g02232

MapMan bin: Cell cycle organisation > DNA replication > initiation > GINS DNA replication fork maintenance complex
Identifier: 13.2.2.5
Parent bin: Cell cycle organisation > DNA replication > initiation
Child terms with annotated genes: Cell cycle organisation > DNA replication > initiation > GINS DNA replication fork maintenance complex > component PSF1 (2); Cell cycle organisation > DNA replication > initiation > GINS DNA replication fork maintenance complex > component PSF2 (1); Cell cycle organisation > DNA replication > initiation > GINS DNA replication fork maintenance complex > component PSF3 (2); Cell cycle organisation > DNA replication > initiation > GINS DNA replication fork maintenance complex > component SLD5 (1)
